Metabolic network rhea_RAT of Rattus norvegicus (Rat): one group of reactions.

- inositol-3-phosphate synthase: D-glucose 6-phosphate <=> 1D-myo-inositol 3-phosphate [generic compartment 1]. Genes: Isyna1

Group: Isomerases: intramolecular lyases (EC 5.5)
